Pathway: Glycerophospholipid metabolism - Terrirhizobium terrae
KEGG pathway asit00564
Organism: Terrirhizobium terrae (Prokaryotes > Bacteria > Alphaproteobacteria > Terrirhizobium)
The steps and any description are KEGG's general ones. This genome's genes are matched to them by orthology.
Class: Metabolism > Lipid metabolism

## Phosphatidylcholine (PC) biosynthesis, PE => PC (module M00091, complete in this genome)
1. Phosphatidylethanolamine => Phosphatidyl-N-methylethanolamine. S-Adenosyl-L-methionine + Phosphatidylethanolamine <=> S-Adenosyl-L-homocysteine + Phosphatidyl-N-methylethanolamine (R02056, EC 2.1.1.17). Catalysed by phosphatidylethanolamine/phosphatidyl-N-methylethanolamine N-methyltransferase: N7E02_17475.
2. Phosphatidyl-N-methylethanolamine => Phosphatidyl-N-dimethylethanolamine. S-Adenosyl-L-methionine + Phosphatidyl-N-methylethanolamine <=> S-Adenosyl-L-homocysteine + Phosphatidyl-N-dimethylethanolamine (R03424, EC 2.1.1.71). Catalysed by phosphatidylethanolamine/phosphatidyl-N-methylethanolamine N-methyltransferase: N7E02_17475.
3. Phosphatidyl-N-dimethylethanolamine => Phosphatidylcholine. S-Adenosyl-L-methionine + Phosphatidyl-N-dimethylethanolamine <=> S-Adenosyl-L-homocysteine + Phosphatidylcholine (R01320, EC 2.1.1.71). Catalysed by phosphatidylethanolamine/phosphatidyl-N-methylethanolamine N-methyltransferase: N7E02_17475.

## Phosphatidylethanolamine (PE) biosynthesis, PA => PS => PE (module M00093, partly present)
1. Phosphatidate => CDP-diacylglycerol. CTP + Phosphatidate <=> Diphosphate + CDP-diacylglycerol (R01799, EC 2.7.7.41). Catalysed by phosphatidate cytidylyltransferase: N7E02_27130.
2. CDP-diacylglycerol => Phosphatidylserine. Reaction R01800. No gene is listed for this step.
3. Phosphatidylserine => Phosphatidylethanolamine. Phosphatidylserine <=> Phosphatidylethanolamine + CO2 (R02055, EC 4.1.1.65). Catalysed by phosphatidylserine decarboxylase: N7E02_22285.

## Further reactions
  1,2-Diacyl-sn-glycerol => Phosphatidate. ATP + 1,2-Diacyl-sn-glycerol <=> ADP + Phosphatidate (R02240, EC 2.7.1.107). Catalysed by diacylglycerol kinase (ATP): N7E02_26755.
  1,2-Diacyl-sn-glycerol => Diacylglycerylhomoserine. 1,2-Diacyl-sn-glycerol + S-Adenosyl-L-methionine <=> Diacylglycerylhomoserine + 5'-Methylthioadenosine (R09072). Catalysed by S-adenosylmethionine-diacylglycerol 3-amino-3-carboxypropyl transferase: N7E02_27685.
  sn-Glycerol 3-phosphate <=> Glycerone phosphate. sn-Glycerol 3-phosphate + NAD+ <=> Glycerone phosphate + NADH + H+ (R00842, EC 1.1.1.94). Catalysed by glycerol-3-phosphate dehydrogenase (NAD(P)+): N7E02_13070.
  sn-Glycerol 3-phosphate <=> Glycerone phosphate. sn-Glycerol 3-phosphate + NADP+ <=> Glycerone phosphate + NADPH + H+ (R00844, EC 1.1.1.94). Catalysed by glycerol-3-phosphate dehydrogenase (NAD(P)+): N7E02_13070.
  sn-Glycerol 3-phosphate => 1-Acyl-sn-glycerol 3-phosphate. Acyl phosphate + sn-Glycerol 3-phosphate <=> 1-Acyl-sn-glycerol 3-phosphate + Orthophosphate (R12241, EC 2.3.1.275). Catalysed by acyl phosphate:glycerol-3-phosphate acyltransferase: plsY (N7E02_23595).
  Ethanolamine <=> Acetaldehyde. Ethanolamine <=> Acetaldehyde + Ammonia (R00749, EC 4.3.1.7). Catalysed by ethanolamine ammonia-lyase large subunit: N7E02_11450.
  Phosphatidylglycerol => Cardiolipin. 2 Phosphatidylglycerol <=> Cardiolipin + Glycerol (R07390, EC 2.7.8.-). Catalysed by cardiolipin synthase A/B: N7E02_13695.
  CDP-diacylglycerol => Phosphatidylcholine. CDP-diacylglycerol + Choline <=> CMP + Phosphatidylcholine (R05794, EC 2.7.8.24). Catalysed by phosphatidylcholine synthase: pcs (N7E02_25105).

## Modules complete in this genome
  Phosphatidylcholine (PC) biosynthesis, PE => PC (M00091)
